# Mannose type O-glycan biosynthesis - Phyllostomus discolor (pale spear-nosed bat)
KEGG pathway pdic00515
Organism: Phyllostomus discolor (pale spear-nosed bat) (Eukaryotes > Animals > Mammals > Chiroptera)
Genes are placed on KEGG's reference pathway by orthology. The organism may not use every step.
Class: Metabolism > Glycan biosynthesis and metabolism

Biosynthesis of mammalian O-mannosyl glycans is initiated by the transfer of mannose from mannose-P-Dol to serine or threonine residue, followed by extensions with N-acetylglucosamine (GlcNAc) and galactose (Gal) to generate core M1, M2 and M3 glycans. Core M1 and M2 glycans can then be further attached by fucose residues, sialic acid terminals and sulfatded glucuroinc acid terminals. Core M3 glycan is involved in the synthesis of alpha-dystroglycan, a heavily glycosylated protein found in muscle and brain tissues. Core M3 glycan contains a tandem repeat of ribitol 5-phosphate (Rbo5P) and -alpha3-GlcA-beta3-Xyl- repeating structures. Defects of genes encoding core glycans and modified core M3 glycans are associated with various congenital diseases, such as muscular dystrophies caused by reduced O-mannosylation of alpha-dystroglycan in skeletal muscles.

O-glycan biosynthesis, mannose type (core M3) (module M00872, complete in this genome)
Step 1: Dolichyl phosphate D-mannose + [Protein]-L-serine => (Man)1 (Ser/Thr)1. Dolichyl phosphate D-mannose + [Protein]-L-serine <=> Dolichyl phosphate + G13027 (R07620, EC 2.4.1.109). Catalysed by dolichyl-phosphate-mannose-protein mannosyltransferase: POMT2 (114493289), POMT1 (114505975).
Step 2: (Man)1 (Ser/Thr)1 => (GlcNAc)1 (Man)1 (Ser/Thr)1. UDP-N-acetyl-D-glucosamine + G13027 <=> UDP + G13087 (R11407, EC 2.4.1.312). Catalysed by protein O-mannose beta-1,4-N-acetylglucosaminyltransferase: POMGNT2 (114502023).
Step 3: (GlcNAc)1 (Man)1 (Ser/Thr)1 => O-mannose core M3. G13087 + UDP-N-acetyl-D-galactosamine <=> O-mannose core M3 + UDP (R12292, EC 2.4.1.313). Catalysed by beta-1,3-N-acetylgalactosaminyltransferase 2: B3GALNT2 (114512317).
Step 4: O-mannose core M3 => Phospho-core M3. O-mannose core M3 + ATP <=> Phospho-core M3 + ADP (R12293, EC 2.7.1.183). Catalysed by glycoprotein-mannosyl O6-kinase: POMK (114508520).
Step 5: New starting compound: CTP + D-Ribitol 5-phosphate => CDP-ribitol. CTP + D-Ribitol 5-phosphate <=> Diphosphate + CDP-ribitol (R02921, EC 2.7.7.40). Catalysed by D-ribitol-5-phosphate cytidylyltransferase: CRPPA (114507840).
Step 6: CDP-ribitol + Phospho-core M3 => (GalNAc)1 (GlcNAc)1 (Man)1 (Rib-ol)1 (P)2 (Ser/Thr)1. Phospho-core M3 + CDP-ribitol <=> G13093 + CMP (R12294, EC 2.7.8.-). Catalysed by fukutin: FKTN (114507459).
Step 7: (GalNAc)1 (GlcNAc)1 (Man)1 (Rib-ol)1 (P)2 (Ser/Thr)1 => (GalNAc)1 (GlcNAc)1 (Man)1 (Rib-ol)2 (P)3 (Ser/Thr)1. G13093 + CDP-ribitol <=> G13094 + CMP (R12295, EC 2.7.8.-). Catalysed by fukutin-related protein: FKRP (114510920).
Step 8: (GalNAc)1 (GlcNAc)1 (Man)1 (Rib-ol)2 (P)3 (Ser/Thr)1 => (GalNAc)1 (GlcNAc)1 (Man)1 (Rib-ol)2 (Xyl)1 (P)3 (Ser/Thr)1. UDP-D-xylose + G13094 <=> UDP + G13095 (R12244, EC 2.4.2.61). Catalysed by alpha-dystroglycan beta1,4-xylosyltransferase: RXYLT1 (114514076).
Step 9: (GalNAc)1 (GlcNAc)1 (Man)1 (Rib-ol)2 (Xyl)1 (P)3 (Ser/Thr)1 => (GalNAc)1 (GlcA)1 (GlcNAc)1 (Man)1 (Rib-ol)2 (Xyl)1 (P)3 (Ser/Thr)1. G13095 + UDP-D-glucuronate <=> G13096 + UDP (R12296, EC 2.4.1.-). Catalysed by beta-1,4-glucuronyltransferase 1: B4GAT1 (114499799).
Step 10: (GalNAc)1 (GlcA)1 (GlcNAc)1 (Man)1 (Rib-ol)2 (Xyl)1 (P)3 (Ser/Thr)1 => (GalNAc)1 (GlcA)1 (GlcNAc)1 (Man)1 (Rib-ol)2 (Xyl)2 (P)3 (Ser/Thr)1. G13096 + UDP-D-xylose <=> G13097 + UDP (R12297, EC 2.4.2.-). Catalysed by glycosyltransferase-like protein LARGE: LARGE2 (114500496), LARGE1 (114513405).
Step 11: (GalNAc)1 (GlcA)1 (GlcNAc)1 (Man)1 (Rib-ol)2 (Xyl)2 (P)3 (Ser/Thr)1 => (GalNAc)1 (GlcA)2 (GlcNAc)1 (Man)1 (Rib-ol)2 (Xyl)2 (P)3 (Ser/Thr)1. G13097 + UDP-D-glucuronate <=> G13098 + UDP (R12298, EC 2.4.1.-). Catalysed by glycosyltransferase-like protein LARGE: LARGE2, LARGE1.

Further reactions
* (Man)1 (Ser/Thr)1 => (GlcNAc)1 (Man)1 (Ser/Thr)1. UDP-N-acetyl-D-glucosamine + G13027 <=> UDP + G13026 (R07619, EC 2.4.1.-). Catalysed by beta-1,2-N-acetylglucosaminyltransferase: POMGNT1 (114496398).
* (GlcNAc)1 (Man)1 (Ser/Thr)1 => (GlcNAc)2 (Man)1 (Ser/Thr)1. UDP-N-acetyl-D-glucosamine + G13026 <=> UDP + G13028 (R07621, EC 2.4.1.-). Catalysed by mannosyl alpha-1,6-glycoprotein beta-1,6-N-acetyl-glucosaminyltransferase, isozyme B: MGAT5B (114503156).

Other genes on the map
* B3GAT1 (114509699): galactosylgalactosylxylosylprotein 3-beta-glucuronosyltransferase 1 isoform X2 [K00735; EC 2.4.1.135]
* ST3GAL3 (114497498): CMP-N-acetylneuraminate-beta-1,4-galactoside alpha-2,3-sialyltransferase isoform X1 [K00781; EC 2.4.3.6]
* FUT9 (114493774): 4-galactosyl-N-acetylglucosaminide 3-alpha-L-fucosyltransferase 9 isoform X1 [K03663; EC 2.4.1.152]
* FUT4 (114499901): alpha-(1,3)-fucosyltransferase 4 [K07632; EC 2.4.1.-]
* B4GALT1 (114507957): beta-1,4-galactosyltransferase 1 isoform X1 [K07966; EC 2.4.1.22, 2.4.1.90, 2.4.1.38, 2.4.1.-]
* B4GALT2 (114497461): beta-1,4-galactosyltransferase 2 [K07967; EC 2.4.1.22, 2.4.1.90, 2.4.1.38, 2.4.1.-]
* B4GALT3 (114489439): beta-1,4-galactosyltransferase 3 isoform X2 [K07968; EC 2.4.1.90, 2.4.1.38, 2.4.1.-]
* CHST10 (114500114): carbohydrate sulfotransferase 10 isoform X1 [K09674; EC 2.8.2.-]
* B3GAT2 (114494114): LOW QUALITY PROTEIN: galactosylgalactosylxylosylprotein 3-beta-glucuronosyltransferase 2 [K10157; EC 2.4.1.135]

Modules complete in this genome
* O-glycan biosynthesis, mannose type (core M3) (M00872)
